Cholesterol metabolism in Bacteroides uniformis ERR1022360
Subsystem of AGORA2 Bacteroides uniformis ERR1022360, a genome-scale metabolic model of Bacteroides uniformis ERR1022360, version 2.01. It holds 4 reactions and 3 genes.

- Dimethylallyl diphosphate + Isopentenyl diphosphate -> Geranyl diphosphate + Diphosphate in the cytosol. Dimethylallyltranstransferase (EC 2.5.1.1), encoded by unknown gene and ERR1022360.contigs.RAST.CDS.1286 and unknown genes.
- Geranyl diphosphate + Isopentenyl diphosphate -> Farnesyl diphosphate + Diphosphate in the cytosol. Geranyltranstransferase (EC 2.5.1.10), encoded by ERR1022360.contigs.RAST.CDS.1286 and unknown genes.
- Farnesyl diphosphate + Isopentenyl diphosphate -> 2-trans,6-trans,10-trans-geranylgeranyl diphosphate(3-) + Diphosphate in the cytosol. Farnesyltranstransferase (EC 2.5.1.29), encoded by ERR1022360.contigs.RAST.CDS.1286.
- Farnesyl diphosphate + Isopentenyl diphosphate -> Diphosphate + trans,trans,cis-Geranylgeranyl diphosphate in the cytosol. Farnesyltranstransferase (Trans, Trans, Cis-Geranylgeranyl Diphosphate-Generating) (EC 2.5.1.-), encoded by ERR1022360.contigs.RAST.CDS.2198 or ERR1022360.contigs.RAST.CDS.684.

Genes: ERR1022360.contigs.RAST.CDS.1286, ERR1022360.contigs.RAST.CDS.2198, ERR1022360.contigs.RAST.CDS.684